Phospholipid metabolism in [Clostridium] leptum DSM 753

Class: Lipid metabolism. Proteins placed by automatic annotation (unreviewed entries).

Member: acyl phosphate:glycerol-3-phosphate acyltransferase (EC 2.3.1.275). Genes: plsY (CH238_09120, A7VPH4)
  an acyl phosphate + sn-glycerol 3-phosphate = a 1-acyl-sn-glycero-3-phosphate + phosphate [RHEA:34075]
Member: phosphate acyltransferase (EC 2.3.1.274). Genes: plsX (CH238_01215, A7VXH1)
  a fatty acyl-[ACP] + phosphate = an acyl phosphate + holo-[ACP] [RHEA:42292]
